L-methionine biosynthesis via salvage pathway in Weissella paramesenteroides ATCC 33313

Class: Amino-acid biosynthesis. Proteins placed by automatic annotation (unreviewed entries).

Other members. Genes: mtnN (HMPREF0877_0999, C5RAK4)
